CTP biosynthesis via de novo pathway in Trinickia symbiotica

Class: Pyrimidine metabolism. Proteins placed by automatic annotation (unreviewed entries).

Sub-pathway: UDP from UMP (UMPK route)
Step 1 of 1: UMP kinase (EC 2.7.4.22). Genes: pyrH (C0Z20_18895, A0A2N7X0N5)
  UMP + ATP = UDP + ADP [RHEA:24400]

Sub-pathway: CTP from UDP
Step 2 of 2: CTP synthase (glutamine hydrolyzing) (EC 6.3.4.2). Genes: pyrG (C0Z20_23905, A0A2N7WXJ1)
  UTP + L-glutamine + ATP + H2O = CTP + L-glutamate + ADP + phosphate + 2 H(+) [RHEA:26426]
  L-glutamine + H2O = L-glutamate + NH4(+) [RHEA:15889]
  UTP + NH4(+) + ATP = CTP + ADP + phosphate + 2 H(+) [RHEA:16597]
